# Protein modification > acetylation > NatA N-terminal acetylase complex > catalytic component NAA10

Organism: Sorghum bicolor
Source: MapMan bin assignment (PLAZA 5.0)

Genes assigned to this bin (2):
- LOC8068442 (N-terminal acetyltransferase A complex catalytic subunit NAA10)
- Sobic.006G231600

Identifier: 18.2.1.1
Parent bin: Protein modification > acetylation > NatA N-terminal acetylase complex
